Protein biosynthesis > ribosome biogenesis > rRNA biosynthesis > rRNA transcription > rDNA transcriptional regulator (MAS2)
Trochodendron aralioides, MapMan bin assignment (PLAZA 5.0)

Identifier: 17.1.1.1.3
Parent bin: Protein biosynthesis > ribosome biogenesis > rRNA biosynthesis > rRNA transcription

Genes assigned to this bin (2):
- TAR369G1095
- TAR633G0718
